UDP-N-acetyl-alpha-D-glucosamine biosynthesis in Pseudonocardia sediminis

Class: Nucleotide-sugar biosynthesis. Proteins placed by automatic annotation (unreviewed entries).

Sub-pathway: UDP-N-acetyl-alpha-D-glucosamine from N-acetyl-alpha-D-glucosamine 1-phosphate
Step 1 of 1: UDP-N-acetylglucosamine diphosphorylase (EC 2.7.7.23); glucosamine-1-phosphate N-acetyltransferase (EC 2.3.1.157). Genes: glmU (EV383_0741, A0A4Q7USH4)
  N-acetyl-alpha-D-glucosamine 1-phosphate + UTP + H(+) = UDP-N-acetyl-alpha-D-glucosamine + diphosphate [RHEA:13509]
  alpha-D-glucosamine 1-phosphate + acetyl-CoA = N-acetyl-alpha-D-glucosamine 1-phosphate + CoA + H(+) [RHEA:13725]
